Hexose metabolism in Nonomuraea fuscirosea

Class: Carbohydrate metabolism. Proteins placed by automatic annotation (unreviewed entries).

Member: aldose 1-epimerase (EC 5.1.3.3). Genes: B0I32_102216 (A0A2T0N8Q3)
  alpha-D-glucose = beta-D-glucose [RHEA:10264]
